A KEGG organism pathway
Organism: Methylophaga pinxianii (Prokaryotes > Bacteria > other Gammaproteobacteria > Methylophaga)
Derived from the reference map by orthology, which does not show that the pathway is active here.

[Reactions]
* Acetyl phosphate <=> Acetate. ATP + Acetate <=> ADP + Acetyl phosphate (R00315, EC 2.7.2.1). Catalysed by acetate kinase: LGT42_012945.
* Taurine => 5-L-Glutamyl-taurine. (5-L-Glutamyl)-peptide + Taurine <=> Peptide + 5-L-Glutamyl-taurine (R01687, EC 2.3.2.2). Catalysed by gamma-glutamyltranspeptidase / glutathione hydrolase: ggt (LGT42_012290).

This pathway is Taurine and hypotaurine metabolism - Methylophaga pinxianii.
KEGG pathway mpin00430
Class: Metabolism > Metabolism of other amino acids
